MapMan bin: RNA processing > pre-mRNA splicing > spliceosome assembly and disassembly > RNA helicase activities > RNA helicase (Prp2)
Species: Lolium perenne
Database: MapMan bin assignment (PLAZA 5.0)
Identifier: 16.2.7.1.5
Parent bin: RNA processing > pre-mRNA splicing > spliceosome assembly and disassembly > RNA helicase activities

Genes assigned to this bin (2):
- V3.Lp_chr1_0G13284
- V3.Lp_chr1_0G5838
